Tetrahydrofolate interconversion in Marivirga tractuosa DSM 4126

Class: One-carbon metabolism. Proteins placed by automatic annotation (unreviewed entries).

Member: glycine hydroxymethyltransferase (EC 2.1.2.1). Genes: glyA (Ftrac_3134, E4TUL6)
  (6R)-5,10-methylene-5,6,7,8-tetrahydrofolate + glycine + H2O = (6S)-5,6,7,8-tetrahydrofolate + L-serine [RHEA:15481]
Member: methylenetetrahydrofolate reductase (NADH) (EC 1.5.1.54); methylenetetrahydrofolate reductase [NAD(P)H] (EC 1.5.1.20). Genes: Ftrac_3624 (E4TPQ7)
  (6S)-5-methyl-5,6,7,8-tetrahydrofolate + NAD(+) = (6R)-5,10-methylene-5,6,7,8-tetrahydrofolate + NADH + H(+) [RHEA:19821]
Member: formate--tetrahydrofolate ligase (EC 6.3.4.3). Genes: fhs (Ftrac_2297, E4TKX3)
  (6S)-5,6,7,8-tetrahydrofolate + formate + ATP = (6R)-10-formyltetrahydrofolate + ADP + phosphate [RHEA:20221]
Member: methylenetetrahydrofolate dehydrogenase (NADP(+)) (EC 1.5.1.5); methenyltetrahydrofolate cyclohydrolase (EC 3.5.4.9). Genes: folD (Ftrac_2876, E4TSD6)
  (6R)-5,10-methylene-5,6,7,8-tetrahydrofolate + NADP(+) = (6R)-5,10-methenyltetrahydrofolate + NADPH [RHEA:22812]
  (6R)-5,10-methenyltetrahydrofolate + H2O = (6R)-10-formyltetrahydrofolate + H(+) [RHEA:23700]
